# Cysteine and methionine metabolism - Marinovum algicola
KEGG pathway malg00270
Organism: Marinovum algicola (Prokaryotes > Bacteria > Alphaproteobacteria > Marinovum)
Derived from the reference map by orthology, which does not show that the pathway is active here.
Class: Metabolism > Amino acid metabolism

Cysteine and methionine are sulfur-containing amino acids. Cysteine is synthesized from serine through different pathways in different organism groups. In bacteria and plants, cysteine is converted from serine (via acetylserine) by transfer of hydrogen sulfide. In animals, methionine-derived homocysteine is used as sulfur source and its condensation product with serine (cystathionine) is converted to cysteine. Cysteine is metabolized to pyruvate in multiple routes. Methionine is an essential amino acid, which animals cannot synthesize. In bacteria and plants, methionine is synthesized from aspartate. S-Adenosylmethionine (SAM), synthesized from methionine and ATP, is a methyl group donor in many important transfer reactions including DNA methylation for regulation of gene expression. SAM may also be used to regenerate methionine in the methionine salvage pathway.

## Cysteine biosynthesis, serine => cysteine (module M00021, complete in this genome)
Step 1: L-Serine <=> O-Acetyl-L-serine. L-Serine + Acetyl-CoA <=> O-Acetyl-L-serine + CoA (R00586, EC 2.3.1.30). Catalysed by serine O-acetyltransferase: MALG_02114.
Step 2: O-Acetyl-L-serine + Hydrogen sulfide => L-Cysteine. O-Acetyl-L-serine + Hydrogen sulfide <=> L-Cysteine + Acetate (R00897, EC 2.5.1.47). Catalysed by cysteine synthase: MALG_01848.

## Methionine biosynthesis, aspartate => homoserine => methionine (module M00017, partly present)
Step 1: L-Aspartate => 4-Phospho-L-aspartate. ATP + L-Aspartate <=> ADP + 4-Phospho-L-aspartate (R00480, EC 2.7.2.4). Catalysed by aspartate kinase: MALG_01371, MALG_00071.
Step 2: 4-Phospho-L-aspartate => L-Aspartate 4-semialdehyde. L-Aspartate 4-semialdehyde + Orthophosphate + NADP+ <=> 4-Phospho-L-aspartate + NADPH + H+ (R02291, EC 1.2.1.11). Catalysed by aspartate-semialdehyde dehydrogenase: MALG_03130.
Step 3: L-Aspartate 4-semialdehyde <=> L-Homoserine. L-Homoserine + NAD+ <=> L-Aspartate 4-semialdehyde + NADH + H+ (R01773, EC 1.1.1.3). Catalysed by homoserine dehydrogenase: MALG_00989. Alternatively: L-Homoserine + NADP+ <=> L-Aspartate 4-semialdehyde + NADPH + H+ (R01775, EC 1.1.1.3). Catalysed by homoserine dehydrogenase: MALG_00989.
Step 4: L-Homoserine <=> O-Succinyl-L-homoserine. Succinyl-CoA + L-Homoserine <=> CoA + O-Succinyl-L-homoserine (R01777, EC 2.3.1.46). Catalysed by homoserine O-succinyltransferase/O-acetyltransferase: MALG_01364.
Step 5: O-Succinyl-L-homoserine => L-Cystathionine. Reaction R03260. No gene is listed for this step.
Step 6: From the product of step 3: L-Homoserine => O-Phospho-L-homoserine. Reaction R01771. No gene is listed for this step.
Step 7: O-Phospho-L-homoserine => L-Cystathionine. Reaction R13363. No gene is listed for this step.
Step 8: L-Cystathionine => L-Homocysteine. L-Cystathionine + H2O <=> L-Homocysteine + Ammonia + Pyruvate (R01286, EC 4.4.1.13). Catalysed by cysteine-S-conjugate beta-lyase: MALG_01169; cysteine-S-conjugate beta-lyase: MALG_02058.
Step 9: L-Homocysteine => L-Methionine. 5-Methyltetrahydrofolate + L-Homocysteine <=> Tetrahydrofolate + L-Methionine (R00946, EC 2.1.1.13). Catalysed by 5-methyltetrahydrofolate--homocysteine methyltransferase: MALG_01618, MALG_01927. Alternatively: 5-Methyltetrahydropteroyltri-L-glutamate + L-Homocysteine <=> Tetrahydropteroyltri-L-glutamate + L-Methionine (R04405, EC 2.1.1.14). Catalysed by 5-methyltetrahydropteroyltriglutamate--homocysteine methyltransferase: MALG_05020.

## Methionine degradation (module M00035, partly present)
Step 1: L-Methionine => S-Adenosyl-L-methionine. Orthophosphate + Diphosphate + S-Adenosyl-L-methionine <=> ATP + L-Methionine + H2O (R00177, EC 2.5.1.6). Catalysed by S-adenosylmethionine synthetase: MALG_02875.
Step 2: S-Adenosyl-L-methionine => S-Adenosyl-L-homocysteine. Reaction R04858. No gene is listed for this step.
Step 3: S-Adenosyl-L-homocysteine => L-Homocysteine. S-Adenosyl-L-homocysteine + H2O <=> Adenosine + L-Homocysteine (R00192, EC 3.13.2.1). Catalysed by adenosylhomocysteinase: MALG_03501.
Step 4: L-Serine + L-Homocysteine => L-Cystathionine. Reaction R01290. No gene is listed for this step.

## Further reactions
  5'-Methylthioadenosine => S-Methyl-5-thio-D-ribose 1-phosphate. 5'-Methylthioadenosine + Orthophosphate <=> Adenine + S-Methyl-5-thio-D-ribose 1-phosphate (R01402, EC 2.4.2.28). Catalysed by 5'-methylthioadenosine phosphorylase: MALG_00663; purine-nucleoside/S-methyl-5'-thioadenosine phosphorylase / adenosine deaminase: MALG_00591.
  Methanethiol => L-Methionine. O-Acetyl-L-homoserine + Methanethiol <=> L-Methionine + Acetate (R00651, EC 2.5.1.49). Catalysed by O-acetylhomoserine (thiol)-lyase: MALG_02259.
  5'-Methylthioadenosine => 5'-S-Methyl-5'-thioinosine. 5'-Methylthioadenosine + H2O <=> 5'-S-Methyl-5'-thioinosine + Ammonia (R09660, EC 3.5.4.31). Catalysed by 5-methylthioadenosine/S-adenosylhomocysteine deaminase: MALG_00948.
  S-Adenosyl-L-methionine => N-Acyl-L-homoserine lactone + 5'-Methylthioadenosine. Acyl-[acyl-carrier protein] + S-Adenosyl-L-methionine <=> Acyl-carrier protein + 5'-Methylthioadenosine + N-Acyl-L-homoserine lactone (R08940, EC 2.3.1.184). Catalysed by acyl homoserine lactone synthase: MALG_02721.
  S-Inosyl-L-homocysteine => S-Adenosyl-L-homocysteine. S-Adenosyl-L-homocysteine + H2O <=> S-Inosyl-L-homocysteine + Ammonia (R00193, EC 3.5.4.28). Catalysed by 5-methylthioadenosine/S-adenosylhomocysteine deaminase: MALG_00948.
  L-Homoserine => O-Acetyl-L-homoserine. Acetyl-CoA + L-Homoserine <=> CoA + O-Acetyl-L-homoserine (R01776, EC 2.3.1.31). Catalysed by homoserine O-succinyltransferase/O-acetyltransferase: MALG_01364.
  O-Acetyl-L-homoserine => L-Homocysteine. O-Acetyl-L-homoserine + Hydrogen sulfide <=> L-Homocysteine + Acetate (R01287, EC 2.5.1.49). Catalysed by O-acetylhomoserine (thiol)-lyase: MALG_02259.
  O-Acetyl-L-homoserine => L-Homocysteine. O-Acetyl-L-homoserine + Thiosulfate + Thioredoxin + H+ <=> L-Homocysteine + Sulfite + Thioredoxin disulfide + Acetate (R02026). Catalysed by O-acetylhomoserine (thiol)-lyase: MALG_02259.
  2-Oxobutanoate <=> (S)-2-Aminobutanoate. (S)-2-Aminobutanoate + 2-Oxoglutarate <=> 2-Oxobutanoate + L-Glutamate (R10991, EC 2.6.1.42). Catalysed by branched-chain amino acid aminotransferase: MALG_00412, MALG_04053, MALG_03329.
  (S)-2-Aminobutanoate => gamma-L-Glutamyl-L-2-aminobutyrate. ATP + L-Glutamate + (S)-2-Aminobutanoate <=> ADP + Orthophosphate + gamma-L-Glutamyl-L-2-aminobutyrate (R10993, EC 6.3.2.2). Catalysed by glutamate---cysteine ligase: MALG_00183.
  gamma-L-Glutamyl-L-2-aminobutyrate => Ophthalmate. ATP + gamma-L-Glutamyl-L-2-aminobutyrate + Glycine <=> ADP + Orthophosphate + Ophthalmate (R10994, EC 6.3.2.3). Catalysed by glutathione synthase: MALG_03046.
  O-Succinyl-L-homoserine => L-Homocysteine. O-Succinyl-L-homoserine + Hydrogen sulfide <=> L-Homocysteine + Succinate (R01288, EC 2.5.1.-). Catalysed by O-succinylhomoserine sulfhydrylase: MALG_01045, MALG_01780.
  L-Cysteine <=> Pyruvate. L-Cysteine + H2O <=> Hydrogen sulfide + Pyruvate + Ammonia (R00782, EC 4.4.1.13). Catalysed by cysteine-S-conjugate beta-lyase: MALG_01169; cysteine-S-conjugate beta-lyase: MALG_02058.
  3-Sulfino-L-alanine => 3-Sulfinylpyruvate. 3-Sulfino-L-alanine + 2-Oxoglutarate <=> 3-Sulfinylpyruvate + L-Glutamate (R02619, EC 2.6.1.1). Catalysed by aspartate aminotransferase: MALG_00705, MALG_01872; aspartate aminotransferase: MALG_03110.
  Mercaptopyruvate => Pyruvate. Mercaptopyruvate + Thioredoxin <=> Hydrogen sulfide + Pyruvate + Thioredoxin disulfide (R03105, EC 2.8.1.2). Catalysed by thiosulfate/3-mercaptopyruvate sulfurtransferase: MALG_03111.
  L-Cysteine <=> Mercaptopyruvate. L-Cysteine + 2-Oxoglutarate <=> Mercaptopyruvate + Glutamate (R00896, EC 2.6.1.1). Catalysed by aspartate aminotransferase: MALG_00705, MALG_01872; aspartate aminotransferase: MALG_03110.
  L-Cysteate <=> 3-Sulfopyruvate. L-Cysteate + 2-Oxoglutarate <=> 3-Sulfopyruvate + L-Glutamate (R02433, EC 2.6.1.1). Catalysed by aspartate aminotransferase: MALG_00705, MALG_01872; aspartate aminotransferase: MALG_03110.
  L-Cystine => Thiocysteine. L-Cystine + H2O <=> Pyruvate + Ammonia + Thiocysteine (R02408, EC 4.4.1.13). Catalysed by cysteine-S-conjugate beta-lyase: MALG_01169; cysteine-S-conjugate beta-lyase: MALG_02058.
  L-Serine => Dehydroalanine. L-Serine <=> Dehydroalanine + H2O (R00590, EC 4.3.1.17). Catalysed by L-serine dehydratase: MALG_02197.
  O-Phospho-L-serine <=> 3-Phosphonooxypyruvate. O-Phospho-L-serine + 2-Oxoglutarate <=> 3-Phosphonooxypyruvate + L-Glutamate (R04173, EC 2.6.1.52). Catalysed by phosphoserine aminotransferase: MALG_00115.
  3-Phosphonooxypyruvate <=> 3-Phospho-D-glycerate. 3-Phospho-D-glycerate + NAD+ <=> 3-Phosphonooxypyruvate + NADH + H+ (R01513, EC 1.1.1.95). Catalysed by D-3-phosphoglycerate dehydrogenase / 2-oxoglutarate reductase: MALG_01288, MALG_02091, MALG_04009, MALG_04925, MALG_00113.
  O-Phospho-L-serine => L-Cysteine. O-Phospho-L-serine + Hydrogen sulfide <=> L-Cysteine + Orthophosphate (R07274, EC 2.5.1.47). Catalysed by cysteine synthase: MALG_01848.
  L-Methionine S-oxide => L-Methionine. L-Methionine + Thioredoxin disulfide + H2O <=> L-Methionine S-oxide + Thioredoxin (R02025, EC 1.8.4.14). Catalysed by L-methionine (R)-S-oxide reductase: MALG_02874.
  (2R)-3-Sulfolactate <=> 3-Sulfopyruvate. (2R)-3-Sulfolactate + NAD+ <=> 3-Sulfopyruvate + NADH + H+ (R07136, EC 1.1.1.37). Catalysed by malate dehydrogenase: MALG_02748.
  (2R)-3-Sulfolactate <=> 3-Sulfopyruvate. (2R)-3-Sulfolactate + NADP+ <=> 3-Sulfopyruvate + NADPH + H+ (R07137, EC 1.1.1.338). Catalysed by (2R)-3-sulfolactate dehydrogenase (NADP+): MALG_01235.
  (2R)-3-Sulfolactate => HSO3- + Pyruvate. (2R)-3-Sulfolactate <=> Pyruvate + HSO3- (R07633, EC 4.4.1.24). Catalysed by (2R)-sulfolactate sulfo-lyase subunit alpha: MALG_01233; (2R)-sulfolactate sulfo-lyase subunit beta: MALG_01234.

## Modules complete in this genome
  Cysteine biosynthesis, serine => cysteine (M00021)
